AMP biosynthesis via de novo pathway in Penicillium freii

Class: Purine metabolism. Proteins placed by automatic annotation (unreviewed entries).

Sub-pathway: AMP from IMP
Step 1 of 2: adenylosuccinate synthase (EC 6.3.4.4). Genes: ACN42_g1626 (A0A101MRQ5)
  IMP + L-aspartate + GTP = N(6)-(1,2-dicarboxyethyl)-AMP + GDP + phosphate + 2 H(+) [RHEA:15753]
Step 2 of 2: adenylosuccinate lyase (EC 4.3.2.2). Genes: ACN42_g6856 (A0A101MH34)
  (2S)-2-[5-amino-1-(5-phospho-beta-D-ribosyl)imidazole-4-carboxamido]succinate = 5-amino-1-(5-phospho-beta-D-ribosyl)imidazole-4-carboxamide + fumarate [RHEA:23920]
  N(6)-(1,2-dicarboxyethyl)-AMP = fumarate + AMP [RHEA:16853]
